One subsystem of KBase model GCF_000013185.1, a genome-scale metabolic model of Baumannia cicadellinicola str. Hc (Homalodisca coagulata): 7 reactions and 6 genes.
The model file names no subsystems; reactions are grouped by the subsystem or pathway that their identifiers have in BiGG, VMH, KEGG or MetaCyc, so a group may be only a fragment of its pathway.

1. pyridoxine 5'-phosphate synthase, EC 2.6.99.2
   1-deoxy-D-xylulose5-phosphate + 3-Amino-2-oxopropyl phosphate -> 2 H2O + Phosphate + H+ + Pyridoxine phosphate  (cytosol)
   Genes: BCI_RS01375

2. Pyridoxine 5-phosphate:oxygen oxidoreductase (deaminating), EC 1.4.3.5
   O2 + Pyridoxine phosphate -> Pyridoxal phosphate + H2O2  (cytosol)
   Genes: BCI_RS00410

3. D-erythrose 4-phosphate:NAD+ oxidoreductase, EC 1.2.1.72
   H2O + NAD + D-Erythrose4-phosphate -> NADH + 2 H+ + 4-Phosphoerythronate  (cytosol)
   Genes: BCI_RS02195

4. 4-phospho-D-erythronate:NAD+ 2-oxidoreductase, EC 1.1.1.290
   NAD + 4-Phosphoerythronate <-> NADH + H+ + 2-Oxo-3-hydroxy-4-phosphobutanoate  (cytosol)
   Genes: BCI_RS01795

5. O-Phospho-4-hydroxy-L-threonine:2-oxoglutarate aminotransferase, EC 2.6.1.52
   2-Oxoglutarate + 4-(Phosphonooxy)-threonine <-> L-Glutamate + 2-Oxo-3-hydroxy-4-phosphobutanoate  (cytosol)
   Genes: BCI_RS01240

6. Pyridoxamine-5'-phosphate:oxygen oxidoreductase (deaminating), EC 1.4.3.5
   H2O + O2 + Pyridoxamine phosphate -> NH3 + Pyridoxal phosphate + H2O2  (cytosol)
   Genes: BCI_RS00410

7. NAD-dependent threonine 4-phosphate dehydrogenase, EC 1.1.1.262
   NAD + 4-(Phosphonooxy)-threonine <-> NADH + H+ + 2-Amino-3-oxo-4-phosphonooxybutyrate  (cytosol)
   Genes: BCI_RS02800

Subsystem: Vitamin B6 metabolism